L-tryptophan biosynthesis in Ochrobactrum quorumnocens

Class: Amino-acid biosynthesis. Proteins placed by automatic annotation (unreviewed entries).

Sub-pathway: L-tryptophan from chorismate
Step 1 of 5: anthranilate synthase (EC 4.1.3.27). Genes: F3W84_19815 (A0A248UI42)
  chorismate + L-glutamine = anthranilate + pyruvate + L-glutamate + H(+) [RHEA:21732]
Step 2 of 5: anthranilate phosphoribosyltransferase (EC 2.4.2.18). Genes: trpD (F3W84_12210, A0A5N1JVM0)
  N-(5-phospho-beta-D-ribosyl)anthranilate + diphosphate = 5-phospho-alpha-D-ribose 1-diphosphate + anthranilate [RHEA:11768]
Step 3 of 5: phosphoribosylanthranilate isomerase (EC 5.3.1.24). Genes: trpF (F3W84_07750, A0A248UIT6)
  N-(5-phospho-beta-D-ribosyl)anthranilate = 1-(2-carboxyphenylamino)-1-deoxy-D-ribulose 5-phosphate [RHEA:21540]
Step 4 of 5: indole-3-glycerol-phosphate synthase (EC 4.1.1.48). Genes: trpC (F3W84_12205, A0A5N1JUM6)
  1-(2-carboxyphenylamino)-1-deoxy-D-ribulose 5-phosphate + H(+) = (1S,2R)-1-C-(indol-3-yl)glycerol 3-phosphate + CO2 + H2O [RHEA:23476]
Step 5 of 5: tryptophan synthase (EC 4.2.1.20). Genes: trpA (F3W84_07735, A0A248UI20), trpB (F3W84_07745, A0A248ULL3)
  (1S,2R)-1-C-(indol-3-yl)glycerol 3-phosphate + L-serine = D-glyceraldehyde 3-phosphate + L-tryptophan + H2O [RHEA:10532]
